Organism: Streptomyces griseomycini. Proteins placed by automatic annotation (unreviewed entries).

Member: 5-amino-6-(D-ribitylamino)uracil--L-tyrosine 4-hydroxyphenyl transferase (EC 2.5.1.147); 7,8-didemethyl-8-hydroxy-5-deazariboflavin synthase (EC 4.3.1.32). Genes: FHS37_004283 (A0A7W7M2V0)
  5-amino-6-(D-ribitylamino)uracil + L-tyrosine + S-adenosyl-L-methionine = 5-amino-5-(4-hydroxybenzyl)-6-(D-ribitylimino)-5,6-dihydrouracil + 2-iminoacetate + 5'-deoxyadenosine + L-methionine + H(+) [RHEA:55200]
  5-amino-5-(4-hydroxybenzyl)-6-(D-ribitylimino)-5,6-dihydrouracil + S-adenosyl-L-methionine = 7,8-didemethyl-8-hydroxy-5-deazariboflavin + 5'-deoxyadenosine + L-methionine + NH4(+) + H(+) [RHEA:55204]

Pathway: coenzyme F0 biosynthesis (cofactor biosynthesis) in Streptomyces griseomycini.
